A KEGG organism pathway
Organism: Halorubrum sp. PV6 (Prokaryotes > Archaea > Methanobacteriota > Halorubrum)
Derived from the reference map by orthology, which does not show that the pathway is active here.

[Reactions]
  L-Selenocysteine => L-Alanine + Hydrogen selenide. L-Selenocysteine + Reduced acceptor <=> Hydrogen selenide + L-Alanine + Acceptor (R03599, EC 4.4.1.16). Catalysed by cysteine desulfurase / selenocysteine lyase: DOS48_11645, DOS48_11320.
  Se-Methyl-L-selenocysteine => Methaneselenol. Se-Methyl-L-selenocysteine + H2O <=> Pyruvate + Ammonia + Methaneselenol (R09366, EC 4.4.1.1). Catalysed by cystathionine gamma-lyase: DOS48_07500, DOS48_04180.
  Selenohomocysteine => L-Selenomethionine. Selenohomocysteine + 5-Methyltetrahydropteroyltri-L-glutamate <=> L-Selenomethionine + Tetrahydropteroyltri-L-glutamate (R09365, EC 2.1.1.14). Catalysed by 5-methyltetrahydropteroyltriglutamate--homocysteine methyltransferase: DOS48_10145, DOS48_10150.
  L-Selenomethionine => Methaneselenol. L-Selenomethionine + H2O <=> Methaneselenol + Ammonia + 2-Oxobutanoate (R04770, EC 4.4.1.1). Catalysed by cystathionine gamma-lyase: DOS48_07500, DOS48_04180.
  L-Selenomethionine => Selenomethionyl-tRNA(Met). ATP + L-Selenomethionine + tRNA(Met) <=> AMP + Diphosphate + Selenomethionyl-tRNA(Met) (R04773, EC 6.1.1.10). Catalysed by methionyl-tRNA synthetase: DOS48_02470.
  Selenite => Hydrogen selenide. Hydrogen selenide + 3 NADP+ + 3 H2O <=> Selenite + 3 NADPH + 5 H+ (R03596, EC 1.8.1.9). Catalysed by thioredoxin reductase (NADPH): DOS48_02575, DOS48_08350, DOS48_05565, DOS48_01740.
  Methylselenic acid => Methaneselenol. 2 NADPH + 2 H+ + Methylselenic acid <=> 2 NADP+ + 2 H2O + Methaneselenol (R09372, EC 1.8.1.9). Catalysed by thioredoxin reductase (NADPH): DOS48_02575, DOS48_08350, DOS48_05565, DOS48_01740.

[Compounds on the reference map, across all species]
Protein; L-Alanine; Hydrogen selenide; Dimethyl selenide; Selenophosphoric acid; L-Selenomethionine; Selenomethionyl-tRNA(Met); Selenite; Adenylyl selenate; L-Selenocysteine; Se-Methyl-L-selenocysteine; Se-Methylselenomethionine; gamma-Glutamyl-Se-methylselenocysteine; Selenate; Selenohomocysteine; L-Selenocystathionine; Methaneselenol; L-Seryl-tRNA(Sec); L-Selenocysteinyl-tRNA(Sec); O-Phosphoseryl-tRNA(Sec); Selenodiglutathione; Glutathioselenol; Trimethylselenonium; 1-Methylseleno-N-acetyl-D-galactosamine; Methylselenic acid; Methylselenopyruvate; Methylselenocysteine Se-oxide

This pathway is Selenocompound metabolism - Halorubrum sp. PV6.
KEGG pathway halp00450
Class: Metabolism > Metabolism of other amino acids
